Pathway: Virion - Human immunodeficiency virus - Microcaecilia unicolor
KEGG pathway muo03260
Organism: Microcaecilia unicolor (Eukaryotes > Animals > Amphibians > Gymnophiona)
Genes are placed on KEGG's reference pathway by orthology. The organism may not use every step.
Class: Genetic Information Processing > Information processing in viruses

Genes
* 115473988: C-C chemokine receptor type 5-like [K04180]
* 115474597: C-X-C chemokine receptor type 4-B-like [K04189]
* 115474875: C-X-C chemokine receptor type 4-B-like [K04189]
* CD4 (115457814): T-cell surface glycoprotein CD4 [K06454]
* 115466453: CD209 antigen-like protein E [K06563]
